D-alanine biosynthesis in Mangrovimicrobium sediminis

Class: Amino-acid biosynthesis. Proteins placed by automatic annotation (unreviewed entries).

Sub-pathway: D-alanine from L-alanine
Step 1 of 1: alanine racemase (EC 5.1.1.1). Genes: alr (E4634_17465, A0A4Z0LX93)
  L-alanine = D-alanine [RHEA:20249]
